A KEGG organism pathway
Organism: Corynebacterium afermentans subsp. lipophilum (Prokaryotes > Bacteria > Actinomycetota > Corynebacterium)
Derived from the reference map by orthology, which does not show that the pathway is active here.

Reaction sequence 1
1. L-Glutamate => L-Glutamyl 5-phosphate. ATP + L-Glutamate <=> ADP + L-Glutamyl 5-phosphate (R00239, EC 2.7.2.11). Catalysed by glutamate 5-kinase: proB (CAFEL_08450).
2. L-Glutamyl 5-phosphate => L-Glutamate 5-semialdehyde. L-Glutamate 5-semialdehyde + Orthophosphate + NADP+ <=> L-Glutamyl 5-phosphate + NADPH + H+ (R03313, EC 1.2.1.41). Catalysed by glutamate-5-semialdehyde dehydrogenase: proA (CAFEL_08435).
3. L-Glutamate 5-semialdehyde <=> (S)-1-Pyrroline-5-carboxylate. L-Glutamate 5-semialdehyde <=> (S)-1-Pyrroline-5-carboxylate + H2O (R03314). Non-enzymatic.
4. (S)-1-Pyrroline-5-carboxylate <=> L-Proline. L-Proline + NADP+ <=> (S)-1-Pyrroline-5-carboxylate + NADPH + H+ (R01251, EC 1.5.1.2). Catalysed by pyrroline-5-carboxylate reductase: proC (CAFEL_01120).

Reaction sequence 2
1. L-Proline => (S)-1-Pyrroline-5-carboxylate. L-Proline + Quinone <=> (S)-1-Pyrroline-5-carboxylate + Hydroquinone (R01253, EC 1.5.5.2). Catalysed by RHH-type transcriptional regulator, proline utilization regulon repressor / proline dehydrogenase / delta 1-pyrroline-5-carboxylate dehydrogenase: putA (CAFEL_06530).
2. (S)-1-Pyrroline-5-carboxylate <=> L-Glutamate 5-semialdehyde. L-Glutamate 5-semialdehyde <=> (S)-1-Pyrroline-5-carboxylate + H2O (R03314). Non-enzymatic.
3. L-Glutamate 5-semialdehyde => L-Glutamate. L-Glutamate 5-semialdehyde + NADP+ + H2O <=> L-Glutamate + NADPH + H+ (R13148, EC 1.2.1.88). Catalysed by RHH-type transcriptional regulator, proline utilization regulon repressor / proline dehydrogenase / delta 1-pyrroline-5-carboxylate dehydrogenase: putA.

Further reactions
(S)-1-Pyrroline-5-carboxylate <=> L-Proline. L-Proline + NAD+ <=> (S)-1-Pyrroline-5-carboxylate + NADH + H+ (R01248, EC 1.5.1.2). Catalysed by pyrroline-5-carboxylate reductase: proC.
L-Glutamate 5-semialdehyde => L-Glutamate. L-Glutamate 5-semialdehyde + NAD+ + H2O <=> L-Glutamate + NADH + H+ (R00245, EC 1.2.1.88). Catalysed by RHH-type transcriptional regulator, proline utilization regulon repressor / proline dehydrogenase / delta 1-pyrroline-5-carboxylate dehydrogenase: putA.
(S)-1-Pyrroline-5-carboxylate => L-Glutamate. (S)-1-Pyrroline-5-carboxylate + NAD+ + 2 H2O <=> L-Glutamate + NADH + H+ (R00707, EC 1.2.1.88). Catalysed by RHH-type transcriptional regulator, proline utilization regulon repressor / proline dehydrogenase / delta 1-pyrroline-5-carboxylate dehydrogenase: putA.
L-1-Pyrroline-3-hydroxy-5-carboxylate => Hydroxyproline. Hydroxyproline + NAD+ <=> L-1-Pyrroline-3-hydroxy-5-carboxylate + NADH + H+ (R03291, EC 1.5.1.2). Catalysed by pyrroline-5-carboxylate reductase: proC.
L-1-Pyrroline-3-hydroxy-5-carboxylate => Hydroxyproline. Hydroxyproline + NADP+ <=> L-1-Pyrroline-3-hydroxy-5-carboxylate + NADPH + H+ (R03293, EC 1.5.1.2). Catalysed by pyrroline-5-carboxylate reductase: proC.
L-4-Hydroxyglutamate semialdehyde => L-erythro-4-Hydroxyglutamate. L-erythro-4-Hydroxyglutamate + NADH + H+ <=> L-4-Hydroxyglutamate semialdehyde + NAD+ + H2O (R05051, EC 1.2.1.88). Catalysed by RHH-type transcriptional regulator, proline utilization regulon repressor / proline dehydrogenase / delta 1-pyrroline-5-carboxylate dehydrogenase: putA.
L-1-Pyrroline-3-hydroxy-5-carboxylate => L-erythro-4-Hydroxyglutamate. L-1-Pyrroline-3-hydroxy-5-carboxylate + NAD+ + 2 H2O <=> L-erythro-4-Hydroxyglutamate + NADH + H+ (R04444, EC 1.2.1.88). Catalysed by RHH-type transcriptional regulator, proline utilization regulon repressor / proline dehydrogenase / delta 1-pyrroline-5-carboxylate dehydrogenase: putA.
L-1-Pyrroline-3-hydroxy-5-carboxylate => L-erythro-4-Hydroxyglutamate. L-1-Pyrroline-3-hydroxy-5-carboxylate + NADP+ + 2 H2O <=> L-erythro-4-Hydroxyglutamate + NADPH + H+ (R04445, EC 1.2.1.88). Catalysed by RHH-type transcriptional regulator, proline utilization regulon repressor / proline dehydrogenase / delta 1-pyrroline-5-carboxylate dehydrogenase: putA.

Compounds on the reference map, across all species
Peptide; S-Adenosyl-L-methionine; Pyruvate; L-Glutamate; Glyoxylate; L-Arginine; L-Ornithine; Urea; Putrescine; L-Proline; Agmatine; Sarcosine; p-Coumaroyl-CoA; Creatine; Spermidine; 4-Aminobutanoate; Feruloyl-CoA; 5-Aminopentanoate; N-Carbamoylputrescine; L-Aspartate 4-semialdehyde; Nitric oxide; 4-Aminobutyraldehyde; Guanidinoacetate; Spermine; D-Proline; Creatinine; Homocarnosine; 1,3-Diaminopropane; 4-Guanidinobutanoate; N-Carbamoylsarcosine; 5-Amino-2-oxopentanoic acid; S-Adenosylmethioninamine; Hydroxyproline; L-Glutamate 5-semialdehyde; N-Acetyl-L-glutamate 5-semialdehyde; Nopaline; Phosphocreatine; N-Methylhydantoin; 4-Guanidinobutanal; N-Acetylputrescine; 4-Acetamidobutanoate; 4-Guanidinobutanamide; Phosphoguanidinoacetate; L-Glutamyl 5-phosphate; N2-Succinyl-L-arginine; Norspermidine; N2-Succinyl-L-ornithine; 1-Pyrroline-2-carboxylate; 5-Guanidino-2-oxopentanoate; (S)-1-Pyrroline-5-carboxylate; Octopine; L-1-Pyrroline-3-hydroxy-5-carboxylate; trans-3-Hydroxy-L-proline; N-Succinyl-L-glutamate; N-Succinyl-L-glutamate 5-semialdehyde; N(omega)-Hydroxyarginine; N4-Acetylaminobutanal; L-4-Hydroxyglutamate semialdehyde; L-Arginine phosphate; (4R)-4-Hydroxy-2-oxoglutarate; L-erythro-4-Hydroxyglutamate; Feruloylputrescine; gamma-L-Glutamylputrescine; gamma-Glutamyl-gamma-aminobutyraldehyde; 4-(L-gamma-Glutamylamino)butanoate; Carboxyspermidine; Carboxynorspermidine; p-Coumaroylputrescine; cis-3-Hydroxy-L-proline; N1-(3-Aminopropyl)agmatine; N1-[(S)-3-amino-3-carboxypropyl]agmatine

Name of this pathway: Arginine and proline metabolism - Corynebacterium afermentans subsp. lipophilum
KEGG pathway cafe00330
Class: Metabolism > Amino acid metabolism

Modules complete in this genome
Proline biosynthesis, glutamate => proline (M00015)
Proline degradation, proline => glutamate (M00970)

Related pathways
Citrate cycle (TCA cycle); Arginine biosynthesis; Alanine, aspartate and glutamate metabolism; Glycine, serine and threonine metabolism; Cysteine and methionine metabolism; Lysine degradation; D-Amino acid metabolism; Glutathione metabolism; Glyoxylate and dicarboxylate metabolism; Butanoate metabolism; Pantothenate and CoA biosynthesis
